# Protein modification > phosphorylation > protein serine/threonine phosphatase superfamily

Organism: Helianthus annuus
Source: MapMan bin assignment (PLAZA 5.0)

Protein modification > phosphorylation > protein serine/threonine phosphatase superfamily > PPP Fe-Zn-dependent phosphatase families (89):
- HanXRQChr10g0283041
- HanXRQChr15g0477191
- HanXRQChr10g0299351
- HanXRQChr14g0451001
- HanXRQChr07g0188451
- HanXRQChr14g0431701
- HanXRQChr10g0316191
- HanXRQChr17g0541681
- HanXRQChr17g0570441
- HanXRQChr12g0372141
- HanXRQChr03g0075621
- HanXRQChr12g0371461
- HanXRQChr06g0170821
- HanXRQChr01g0012171
- HanXRQChr11g0322941
- HanXRQChr17g0547291
- HanXRQChr06g0174301
- HanXRQChr12g0355881
- HanXRQChr04g0095761
- HanXRQChr05g0146691
- HanXRQChr14g0458381
- HanXRQChr01g0027831
- HanXRQChr04g0117451
- HanXRQChr13g0401381
- HanXRQChr05g0159711
- HanXRQChr08g0225531
- HanXRQChr09g0276351
- HanXRQChr16g0520921
- HanXRQChr05g0145761
- HanXRQChr07g0203361
- HanXRQChr06g0180051
- HanXRQChr05g0150021
- HanXRQChr01g0001891
- HanXRQChr13g0408291
- HanXRQChr03g0080861
- HanXRQChr15g0478251
- HanXRQChr05g0155221
- HanXRQChr02g0056811
- HanXRQChr10g0313131
- HanXRQChr15g0496141
- HanXRQChr09g0248201
- HanXRQChr17g0541261
- HanXRQChr04g0126941
- HanXRQChr09g0247021
- HanXRQChr05g0139961
- HanXRQChr07g0194801
- HanXRQChr15g0484441
- HanXRQChr08g0218431
- HanXRQChr03g0091201
- HanXRQChr01g0018121
- HanXRQChr10g0285981
- HanXRQChr16g0511551
- HanXRQChr12g0360731
- HanXRQChr15g0494831
- HanXRQChr13g0400891
- HanXRQChr01g0029941
- HanXRQChr13g0408071
- HanXRQChr02g0031521
- HanXRQChr13g0409491
- HanXRQChr06g0173821
- HanXRQChr17g0549501
- HanXRQChr06g0177731
- HanXRQChr15g0475181
- HanXRQChr05g0144971
- HanXRQChr05g0154611
- HanXRQChr11g0322031
- HanXRQChr03g0085991
- HanXRQChr07g0199151
- HanXRQChr06g0179081
- HanXRQChr16g0529631
- HanXRQChr01g0010691
- HanXRQChr13g0420381
- HanXRQChr05g0135311
- HanXRQChr02g0055091
- HanXRQChr17g0569301
- HanXRQChr11g0350451
- HanXRQChr13g0405161
- HanXRQChr08g0233651
- HanXRQChr08g0216921
- HanXRQChr16g0513501
- HanXRQChr08g0214251
- HanXRQChr03g0091211
- HanXRQChr08g0207331
- HanXRQChr11g0339831
- HanXRQChr15g0492061
- HanXRQChr02g0059111
- HanXRQChr11g0334831
- HanXRQChr10g0317441
- HanXRQChr07g0204471

Protein modification > phosphorylation > protein serine/threonine phosphatase superfamily > PPM/PP2C Mn/Mg-dependent phosphatase families (108):
- HanXRQChr01g0009741
- HanXRQChr01g0011751
- HanXRQChr01g0011811
- HanXRQChr01g0025621
- HanXRQChr01g0025691
- HanXRQChr01g0025731
- HanXRQChr01g0025741
- HanXRQChr01g0027041
- HanXRQChr02g0032441
- HanXRQChr02g0034061
- HanXRQChr02g0037691
- HanXRQChr02g0050381
- HanXRQChr02g0051821
- HanXRQChr03g0063961
- HanXRQChr03g0065811
- HanXRQChr03g0068321
- HanXRQChr03g0068701
- HanXRQChr03g0078771
- HanXRQChr03g0080041
- HanXRQChr03g0080761
- HanXRQChr03g0083811
- HanXRQChr04g0112331
- HanXRQChr04g0123011
- HanXRQChr05g0134881
- HanXRQChr05g0135271
- HanXRQChr05g0142971
- HanXRQChr05g0144811
- HanXRQChr05g0148521
- HanXRQChr05g0153691
- HanXRQChr05g0162881
- HanXRQChr06g0177471
- HanXRQChr06g0179071
- HanXRQChr06g0179631
- HanXRQChr06g0182161
- HanXRQChr07g0201641
- HanXRQChr07g0201651
- HanXRQChr07g0203201
- HanXRQChr07g0203271
- HanXRQChr07g0203281
- HanXRQChr08g0208311
- HanXRQChr08g0214071
- HanXRQChr08g0216371
- HanXRQChr08g0221041
- HanXRQChr08g0229111
- HanXRQChr08g0234791
- HanXRQChr08g0236301
- HanXRQChr08g0237391
- HanXRQChr09g0238691
- HanXRQChr09g0240611
- HanXRQChr09g0240651
- HanXRQChr09g0240681
- HanXRQChr09g0240711
- HanXRQChr09g0243021
- HanXRQChr09g0246131
- HanXRQChr09g0246191
- HanXRQChr09g0248001
- HanXRQChr09g0250051
- HanXRQChr09g0253021
- HanXRQChr09g0257251
- HanXRQChr09g0259441
- HanXRQChr09g0267901
- HanXRQChr09g0276631
- HanXRQChr10g0281961
- HanXRQChr10g0288231
- HanXRQChr10g0294661
- HanXRQChr10g0295911
- HanXRQChr10g0297851
- HanXRQChr10g0297981
- HanXRQChr10g0302681
- HanXRQChr10g0303991
- HanXRQChr10g0312351
- HanXRQChr10g0312771
- HanXRQChr11g0327411
- HanXRQChr11g0335211
- HanXRQChr11g0338121
- HanXRQChr11g0338821
- HanXRQChr11g0340081
- HanXRQChr11g0349591
- HanXRQChr11g0353861
- HanXRQChr12g0361131
- HanXRQChr12g0367111
- HanXRQChr13g0390901
- HanXRQChr13g0393121
- HanXRQChr13g0393511
- HanXRQChr13g0405491
- HanXRQChr13g0411021
- HanXRQChr13g0411331
- HanXRQChr13g0413441
- HanXRQChr13g0414541
- HanXRQChr13g0416691
- HanXRQChr14g0439281
- HanXRQChr14g0459551
- HanXRQChr15g0484771
- HanXRQChr15g0486111
- HanXRQChr15g0492141
- HanXRQChr15g0493161
- HanXRQChr15g0493551
- HanXRQChr16g0507761
- HanXRQChr16g0510191
- HanXRQChr16g0514801
- HanXRQChr16g0514931
- HanXRQChr16g0529151
- HanXRQChr16g0531691
- HanXRQChr17g0542581
- HanXRQChr17g0545241
- HanXRQChr17g0551771
- HanXRQChr17g0551841
- HanXRQChr17g0553371

Identifier: 18.4.25
Parent bin: Protein modification > phosphorylation
Child terms with annotated genes: Protein modification > phosphorylation > protein serine/threonine phosphatase superfamily > PPP Fe-Zn-dependent phosphatase families (89); Protein modification > phosphorylation > protein serine/threonine phosphatase superfamily > PPM/PP2C Mn/Mg-dependent phosphatase families (108)
